Phosphatidylglycerol biosynthesis in Pseudoalteromonas byunsanensis

Class: Phospholipid metabolism. Proteins placed by automatic annotation (unreviewed entries).

Sub-pathway: phosphatidylglycerol from CDP-diacylglycerol
Step 2 of 2: phosphatidylglycerophosphatase (EC 3.1.3.27). Genes: BIW53_17180 (A0A1S1N2Q1)
  a 1,2-diacyl-sn-glycero-3-phospho-(1'-sn-glycero-3'-phosphate) + H2O = a 1,2-diacyl-sn-glycero-3-phospho-(1'-sn-glycerol) + phosphate [RHEA:33751]
